Organism: Vibrio quintilis. Proteins placed by automatic annotation (unreviewed entries).

Sub-pathway: xanthine from guanine
Step 1 of 1: guanine deaminase (EC 3.5.4.3). Genes: guaD (VQ7734_05135, A0A1M7Z3H9)
  guanine + H2O + H(+) = xanthine + NH4(+) [RHEA:14665]

Pathway: guanine degradation (purine metabolism) in Vibrio quintilis.
